IMP biosynthesis via de novo pathway in Thermohalobaculum xanthum

Class: Purine metabolism. Proteins placed by automatic annotation (unreviewed entries).

Sub-pathway: IMP from 5-formamido-1-(5-phospho-D-ribosyl)imidazole-4-carboxamide
Step 1 of 1: IMP cyclohydrolase (EC 3.5.4.10); phosphoribosylaminoimidazolecarboxamide formyltransferase (EC 2.1.2.3). Genes: purH (H0I76_08020, A0A8J7M5X6)
  IMP + H2O = 5-formamido-1-(5-phospho-D-ribosyl)imidazole-4-carboxamide [RHEA:18445]
  (6R)-10-formyltetrahydrofolate + 5-amino-1-(5-phospho-beta-D-ribosyl)imidazole-4-carboxamide = 5-formamido-1-(5-phospho-D-ribosyl)imidazole-4-carboxamide + (6S)-5,6,7,8-tetrahydrofolate [RHEA:22192]

Sub-pathway: N(1)-(5-phospho-D-ribosyl)glycinamide from 5-phospho-alpha-D-ribose 1-diphosphate
Step 1 of 2: amidophosphoribosyltransferase (EC 2.4.2.14). Genes: purF (H0I76_00625, A0A8J7SBK0)
  5-phospho-beta-D-ribosylamine + L-glutamate + diphosphate = 5-phospho-alpha-D-ribose 1-diphosphate + L-glutamine + H2O [RHEA:14905]
Step 2 of 2: phosphoribosylamine--glycine ligase (EC 6.3.4.13). Genes: purD (H0I76_05270, A0A8J7M6T2)
  5-phospho-beta-D-ribosylamine + glycine + ATP = N(1)-(5-phospho-beta-D-ribosyl)glycinamide + ADP + phosphate + H(+) [RHEA:17453]

Sub-pathway: N(2)-formyl-N(1)-(5-phospho-D-ribosyl)glycinamide from N(1)-(5-phospho-D-ribosyl)glycinamide (10-formyl THF route)
Step 1 of 1: phosphoribosylglycinamide formyltransferase 1 (EC 2.1.2.2). Genes: purN (H0I76_10915, A0A8J7M7C5)
  N(1)-(5-phospho-beta-D-ribosyl)glycinamide + (6R)-10-formyltetrahydrofolate = N(2)-formyl-N(1)-(5-phospho-beta-D-ribosyl)glycinamide + (6S)-5,6,7,8-tetrahydrofolate + H(+) [RHEA:15053]

Sub-pathway: 5-amino-1-(5-phospho-D-ribosyl)imidazole from N(2)-formyl-N(1)-(5-phospho-D-ribosyl)glycinamide
Step 1 of 2: phosphoribosylformylglycinamidine synthase (EC 6.3.5.3). Genes: purS (H0I76_07040, A0A8J7M5W9), purL (H0I76_07055, A0A8J7SBH7)
  N(2)-formyl-N(1)-(5-phospho-beta-D-ribosyl)glycinamide + L-glutamine + ATP + H2O = 2-formamido-N(1)-(5-O-phospho-beta-D-ribosyl)acetamidine + L-glutamate + ADP + phosphate + H(+) [RHEA:17129]
Step 1 of 2: phosphoribosylformylglycinamidine synthase (EC 6.3.5.3); glutaminase (EC 3.5.1.2). Genes: purQ (H0I76_07045, A0A8J7M750)
  N(2)-formyl-N(1)-(5-phospho-beta-D-ribosyl)glycinamide + L-glutamine + ATP + H2O = 2-formamido-N(1)-(5-O-phospho-beta-D-ribosyl)acetamidine + L-glutamate + ADP + phosphate + H(+) [RHEA:17129]
  L-glutamine + H2O = L-glutamate + NH4(+) [RHEA:15889]
Step 2 of 2: phosphoribosylformylglycinamidine cyclo-ligase (EC 6.3.3.1). Genes: purM (H0I76_10920, A0A8J7M8H2)
  2-formamido-N(1)-(5-O-phospho-beta-D-ribosyl)acetamidine + ATP = 5-amino-1-(5-phospho-beta-D-ribosyl)imidazole + ADP + phosphate + H(+) [RHEA:23032]

Sub-pathway: 5-amino-1-(5-phospho-D-ribosyl)imidazole-4-carboxylate from 5-amino-1-(5-phospho-D-ribosyl)imidazole (N5-CAIR route)
Step 1 of 2: 5-(carboxyamino)imidazole ribonucleotide synthase (EC 6.3.4.18). Genes: purK (H0I76_16310, A0A8J7MAY6)
  5-amino-1-(5-phospho-beta-D-ribosyl)imidazole + hydrogencarbonate + ATP = 5-carboxyamino-1-(5-phospho-D-ribosyl)imidazole + ADP + phosphate + 2 H(+) [RHEA:19317]
Step 2 of 2: 5-(carboxyamino)imidazole ribonucleotide mutase (EC 5.4.99.18). Genes: purE (H0I76_16315, A0A8J7M9K7)
  5-carboxyamino-1-(5-phospho-D-ribosyl)imidazole + H(+) = 5-amino-1-(5-phospho-D-ribosyl)imidazole-4-carboxylate [RHEA:13193]

Sub-pathway: 5-amino-1-(5-phospho-D-ribosyl)imidazole-4-carboxamide from 5-amino-1-(5-phospho-D-ribosyl)imidazole-4-carboxylate
Step 1 of 2: phosphoribosylaminoimidazolesuccinocarboxamide synthase (EC 6.3.2.6). Genes: purC (H0I76_07020, A0A8J7M672)
  5-amino-1-(5-phospho-D-ribosyl)imidazole-4-carboxylate + L-aspartate + ATP = (2S)-2-[5-amino-1-(5-phospho-beta-D-ribosyl)imidazole-4-carboxamido]succinate + ADP + phosphate + 2 H(+) [RHEA:22628]
Step 2 of 2: adenylosuccinate lyase (EC 4.3.2.2). Genes: H0I76_06985 (A0A8J7M6T7)
  (2S)-2-[5-amino-1-(5-phospho-beta-D-ribosyl)imidazole-4-carboxamido]succinate = 5-amino-1-(5-phospho-beta-D-ribosyl)imidazole-4-carboxamide + fumarate [RHEA:23920]
  N(6)-(1,2-dicarboxyethyl)-AMP = fumarate + AMP [RHEA:16853]
